Erythritol degradation in Flavimaricola marinus

Class: Carbohydrate metabolism. Proteins placed by automatic annotation (unreviewed entries).

Member: L-erythrulose-1-phosphate isomerase (EC 5.3.1.33). Genes: tpiA (LOM8899_02009, A0A238LDV8)
  L-erythrulose 1-phosphate = D-erythrulose 4-phosphate [RHEA:49588]
